C5-Branched dibasic acid metabolism - Streptococcus sp. NPS 308
KEGG pathway strn00660
Organism: Streptococcus sp. NPS 308 (Prokaryotes > Bacteria > Bacilli > Streptococcus)
Projected from a reference pathway through KEGG orthologs, so not all of it need apply to this organism.
Class: Metabolism > Carbohydrate metabolism

Isoleucine biosynthesis, pyruvate => 2-oxobutanoate (module M00535, partly present)
Step 1: Pyruvate => (R)-2-Methylmalate. Reaction R07399. No gene is listed for this step.
Step 2: (R)-2-Methylmalate <=> 2-Methylmaleate. (R)-2-Methylmalate <=> 2-Methylmaleate + H2O (R03896, EC 4.2.1.35). Catalysed by 3-isopropylmalate/(R)-2-methylmalate dehydratase large subunit: leuC (SNAG_0894); 3-isopropylmalate/(R)-2-methylmalate dehydratase small subunit: leuD (SNAG_0895).
Step 3: 2-Methylmaleate <=> D-erythro-3-Methylmalate. 2-Methylmaleate + H2O <=> D-erythro-3-Methylmalate (R03898, EC 4.2.1.35). Catalysed by 3-isopropylmalate/(R)-2-methylmalate dehydratase large subunit: leuC; 3-isopropylmalate/(R)-2-methylmalate dehydratase small subunit: leuD.
Step 4: D-erythro-3-Methylmalate <=> 2-Oxobutanoate. 2-Oxobutanoate + CO2 + NADH + H+ <=> D-erythro-3-Methylmalate + NAD+ (R00994, EC 1.1.1.85). Catalysed by 3-isopropylmalate dehydrogenase: leuB (SNAG_0892).

Further reactions
Pyruvate => (S)-2-Acetolactate. (S)-2-Acetolactate + CO2 <=> 2 Pyruvate (R00226, EC 2.2.1.6). Catalysed by acetolactate synthase I/II/III large subunit: ilvB (SNAG_1626); acetolactate synthase I/III small subunit: ilvH (SNAG_1625).
(S)-2-Acetolactate => (R)-Acetoin. (S)-2-Acetolactate <=> (R)-Acetoin + CO2 (R02948, EC 4.1.1.5). Catalysed by acetolactate decarboxylase: aldC (SNAG_0698).

Compounds on the reference map, across all species
Pyruvate; Acetyl-CoA; L-Glutamate; 2-Oxoglutarate; Acetate; Glyoxylate; Propanoyl-CoA; 2-Oxobutanoate; cis-Aconitate; Itaconate; Itaconyl-CoA; 4-Methylene-L-glutamate; (R)-Acetoin; (3S)-Citramalyl-CoA; 4-Methylene-L-glutamine; Mesaconate; 2-Methylmaleate; trans-Aconitate; (R)-2-Methylmalate; (S)-2-Methylmalate; 2-Hydroxyglutarate; Propanoyl phosphate; L-threo-3-Methylaspartate; (S)-2-Acetolactate; L-erythro-3-Methylmalyl-CoA; 2-Methylfumaryl-CoA; L-threo-3-Methylmalate; Methyloxaloacetate; D-threo-3-Methylmalate; D-erythro-3-Methylmalate; Parapyruvate; 4-Hydroxy-4-methylglutamate; 4-Methylene-2-oxoglutarate; 4-Methyl-L-glutamate; 2-Hydroxyparaconate

Related pathways
Glycolysis / Gluconeogenesis; Citrate cycle (TCA cycle); Alanine, aspartate and glutamate metabolism; Valine, leucine and isoleucine biosynthesis; Pyruvate metabolism; Propanoate metabolism; Nicotinate and nicotinamide metabolism
